One subsystem of KBase model GCF_001010805.1, a genome-scale metabolic model of Spongiibacter sp. IMCC21906: 18 reactions and 25 genes.
The model file names no subsystems; reactions are grouped by the subsystem or pathway that their identifiers have in BiGG, VMH, KEGG or MetaCyc, so a group may be only a fragment of its pathway.

1. ATP:L-aspartate 4-phosphotransferase, EC 2.7.2.4
   ATP + L-Aspartate <=> ADP + 4-Phospho-L-aspartate  (cytosol)
   Genes: IMCC21906_RS11980

2. L-Aspartate-4-semialdehyde:NADP+ oxidoreductase (phosphorylating), EC 1.2.1.11
   NADPH + H+ + 4-Phospho-L-aspartate => NADP + Phosphate + L-Aspartate4-semialdehyde  (cytosol)
   Genes: IMCC21906_RS11365

3. L-Homoserine:NAD+ oxidoreductase, EC 1.1.1.3
   NAD + L-Homoserine <=> NADH + H+ + L-Aspartate4-semialdehyde  (cytosol)
   Genes: IMCC21906_RS09210

4. L-Homoserine:NADP+ oxidoreductase, EC 1.1.1.3
   NADP + L-Homoserine <=> NADPH + H+ + L-Aspartate4-semialdehyde  (cytosol)
   Genes: IMCC21906_RS09210

5. glycine:oxygen oxidoreductase (deaminating), EC 1.4.3.19, 1.4.3.2, 1.4.3.3
   H2O + O2 + Glycine => NH3 + H2O2 + Glyoxalate  (cytosol)
   Genes: IMCC21906_RS03525

6. ATP:L-homoserine O-phosphotransferase, EC 2.7.1.39
   ATP + L-Homoserine <=> ADP + H+ + O-Phospho-L-homoserine  (cytosol)
   Genes: IMCC21906_RS09760

7. O-phospho-L-homoserine phosphate-lyase (adding water;L-threonine-forming), EC 4.2.3.1, 4.2.99.2
   H2O + O-Phospho-L-homoserine => Phosphate + L-Threonine  (cytosol)
   Genes: IMCC21906_RS09215

8. L-threonine ammonia-lyase (2-oxobutanoate-forming), EC 4.3.1.19
   L-Threonine => NH3 + 2-Oxobutyrate  (cytosol)
   Genes: IMCC21906_RS03810

9. O-phospho-L-serine phosphohydrolase, EC 3.1.3.3
   H2O + phosphoserine => Phosphate + L-Serine  (cytosol)
   Genes: IMCC21906_RS15010 and IMCC21906_RS06855 and IMCC21906_RS04890 and IMCC21906_RS03865 and IMCC21906_RS09760 and IMCC21906_RS15265

10. 5,10-Methylenetetrahydrofolate:glycine hydroxymethyltransferase, EC 2.1.2.1
   H2O + Glycine + 5-10-Methylenetetrahydrofolate <=> L-Serine + Tetrahydrofolate  (cytosol)
   Genes: IMCC21906_RS03440

11. L-Serine:pyruvate aminotransferase, EC 2.6.1.51
   Pyruvate + L-Serine <=> L-Alanine + Hydroxypyruvate  (cytosol)
   Genes: IMCC21906_RS11870

12. L-serine hydro-lyase [adding 1-C-(indol-3-yl)glycerol 3-phosphate; L-tryptophan and glyceraldehyde-3-phosphate-forming], EC 4.2.1.20
   L-Serine + Indoleglycerol phosphate => H2O + L-Tryptophan + Glyceraldehyde3-phosphate  (cytosol)
   Genes: IMCC21906_RS11340 and IMCC21906_RS11335

13. S-aminomethyldihydrolipoylprotein:(6S)-tetrahydrofolate aminomethyltransferase (ammonia-forming), EC 2.1.2.10
   Tetrahydrofolate + S-Aminomethyldihydrolipoylprotein => NH3 + 5-10-Methylenetetrahydrofolate + Dihydrolipolprotein  (cytosol)
   Genes: IMCC21906_RS10595 and IMCC21906_RS03860

14. dihydrolipoylprotein:NAD+ oxidoreductase, EC 1.8.1.4
   NAD + Dihydrolipolprotein <=> NADH + H+ + Lipoylprotein  (cytosol)
   Genes: (IMCC21906_RS03860 and IMCC21906_RS12030) or IMCC21906_RS03860

15. glycine:lipoylprotein oxidoreductase (decarboxylating and acceptor-aminomethylating), EC 1.4.4.2
   Glycine + H+ + Lipoylprotein => CO2 + S-Aminomethyldihydrolipoylprotein  (cytosol)
   Genes: IMCC21906_RS12030

16. 3-Phospho-D-glycerate:NAD+ 2-oxidoreductase, EC 1.1.1.95
   NAD + 3-Phosphoglycerate <=> NADH + H+ + 3-Phosphonooxypyruvate  (cytosol)
   Genes: IMCC21906_RS03785 and IMCC21906_RS00765 and IMCC21906_RS10535

17. 3-Phosphoserine:2-oxoglutarate aminotransferase, EC 2.6.1.52
   2-Oxoglutarate + phosphoserine <=> L-Glutamate + 3-Phosphonooxypyruvate  (cytosol)
   Genes: IMCC21906_RS11835

18. choline dehydrogenase, EC 1.1.1.1
   NAD + Choline <=> NADH + H+ + Betaine aldehyde  (cytosol)
   Genes: IMCC21906_RS15020 and IMCC21906_RS04785

Genes: IMCC21906_RS03860, IMCC21906_RS12030, IMCC21906_RS11980, IMCC21906_RS03440, IMCC21906_RS03525, IMCC21906_RS09210, IMCC21906_RS11365, IMCC21906_RS03810, IMCC21906_RS11870, IMCC21906_RS09760, IMCC21906_RS15010, IMCC21906_RS06855, IMCC21906_RS04890, IMCC21906_RS03865, IMCC21906_RS15265, IMCC21906_RS09215, IMCC21906_RS03785, IMCC21906_RS00765, IMCC21906_RS10535, IMCC21906_RS10595, IMCC21906_RS15020, IMCC21906_RS04785, IMCC21906_RS11340, IMCC21906_RS11335, IMCC21906_RS11835

Subsystem: Glycine, serine and threonine metabolism